L-serine biosynthesis in Oncorhynchus kisutch

Class: Amino-acid biosynthesis. Proteins placed by automatic annotation (unreviewed entries).

Sub-pathway: L-serine from 3-phospho-D-glycerate
Step 1 of 3: phosphoglycerate dehydrogenase (EC 1.1.1.95). Genes: PHGDH (A0A8C7FL04)
  (2R)-3-phosphoglycerate + NAD(+) = 3-phosphooxypyruvate + NADH + H(+) [RHEA:12641]
Step 2 of 3: phosphoserine transaminase (EC 2.6.1.52). Genes: PSAT1 (A0A8C7FIX9)
  O-phospho-L-serine + 2-oxoglutarate = 3-phosphooxypyruvate + L-glutamate [RHEA:14329]
  4-(phosphooxy)-L-threonine + 2-oxoglutarate = (R)-3-hydroxy-2-oxo-4-phosphooxybutanoate + L-glutamate [RHEA:16573]
Step 3 of 3: phosphoserine phosphatase (EC 3.1.3.3). Genes: PSPH (A0A8C7F3H7)
  O-phospho-L-serine + H2O = L-serine + phosphate [RHEA:21208]
  O-phospho-D-serine + H2O = D-serine + phosphate [RHEA:24873]
Step 3 of 3: phosphoserine phosphatase (EC 3.1.3.3). Genes: PSPH (A0A8C7CZ65)
  O-phospho-D-serine + H2O = D-serine + phosphate [RHEA:24873]
  O-phospho-L-serine + H2O = L-serine + phosphate [RHEA:21208]
